MapMan bin: RNA processing > RNA modification > tRNA maturation > tRNA uridylation
Species: Cucumis sativus
Database: MapMan bin assignment (MapMan store resource 536)
Identifier: 16.2.4.9
Parent bin: RNA processing > RNA modification > tRNA maturation
Child terms with annotated genes: RNA processing > RNA modification > tRNA maturation > tRNA uridylation > tRNA dihydrouridine synthase (4); RNA processing > RNA modification > tRNA maturation > tRNA uridylation > tRNA amino-3-propylcarboxyuridine synthase (DTWD2) (2)

RNA processing > RNA modification > tRNA maturation > tRNA uridylation > tRNA dihydrouridine synthase (4):
- csav3_2g035640
- csav3_6g044650
- csav3_7g000530
- csav3_3g032090

RNA processing > RNA modification > tRNA maturation > tRNA uridylation > tRNA amino-3-propylcarboxyuridine synthase (DTWD2) (2):
- csav3_3g044430
- csav3_4g011670
